Folate biosynthesis - Pedobacter heparinus
KEGG pathway phe00790
Organism: Pedobacter heparinus (Prokaryotes > Bacteria > Bacteroidota > Pedobacter)
Genes are placed on KEGG's reference pathway by orthology. The organism may not use every step.
Class: Metabolism > Metabolism of cofactors and vitamins

Tetrahydrofolate biosynthesis, GTP => THF (module M00126, partly present):
1. GTP => Formamidopyrimidine nucleoside triphosphate. GTP + H2O <=> Formamidopyrimidine nucleoside triphosphate (R00428, EC 3.5.4.16). Catalysed by GTP cyclohydrolase IA: Phep_4149.
2. Formamidopyrimidine nucleoside triphosphate => 2,5-Diaminopyrimidine nucleoside triphosphate. Formamidopyrimidine nucleoside triphosphate + H2O <=> 2,5-Diaminopyrimidine nucleoside triphosphate + Formate (R05046, EC 3.5.4.16). Catalysed by GTP cyclohydrolase IA: Phep_4149.
3. 2,5-Diaminopyrimidine nucleoside triphosphate <=> 2,5-Diamino-6-(5'-triphosphoryl-3',4'-trihydroxy-2'-oxopentyl)-amino-4-oxopyrimidine (R05048, EC 3.5.4.16). Catalysed by GTP cyclohydrolase IA: Phep_4149.
4. 2,5-Diamino-6-(5'-triphosphoryl-3',4'-trihydroxy-2'-oxopentyl)-amino-4-oxopyrimidine => 7,8-Dihydroneopterin 3'-triphosphate. 7,8-Dihydroneopterin 3'-triphosphate + H2O <=> 2,5-Diamino-6-(5'-triphosphoryl-3',4'-trihydroxy-2'-oxopentyl)-amino-4-oxopyrimidine (R04639, EC 3.5.4.16). Catalysed by GTP cyclohydrolase IA: Phep_4149.
5. 7,8-Dihydroneopterin 3'-triphosphate => Dihydroneopterin phosphate. Reaction R04638. No gene is listed for this step.
6. Dihydroneopterin phosphate => 7,8-Dihydroneopterin. Reaction R04621. No gene is listed for this step.
7. 7,8-Dihydroneopterin => 6-(Hydroxymethyl)-7,8-dihydropterin. 7,8-Dihydroneopterin <=> Glycolaldehyde + 6-(Hydroxymethyl)-7,8-dihydropterin (R03504, EC 4.1.2.25). Catalysed by 7,8-dihydroneopterin aldolase/epimerase/oxygenase: Phep_2328.
8. 6-(Hydroxymethyl)-7,8-dihydropterin => 6-Hydroxymethyl-7,8-dihydropterin diphosphate. ATP + 6-(Hydroxymethyl)-7,8-dihydropterin <=> AMP + 6-Hydroxymethyl-7,8-dihydropterin diphosphate (R03503, EC 2.7.6.3). Catalysed by 2-amino-4-hydroxy-6-hydroxymethyldihydropteridine diphosphokinase: Phep_3073.
9. From the product of step 7: 6-(Hydroxymethyl)-7,8-dihydropterin => Dihydropteroate. 6-(Hydroxymethyl)-7,8-dihydropterin + 4-Aminobenzoate <=> Dihydropteroate + H2O (R03066, EC 2.5.1.15). Catalysed by dihydropteroate synthase: Phep_3663.
10. From the product of step 8: 6-Hydroxymethyl-7,8-dihydropterin diphosphate => Dihydropteroate. 6-Hydroxymethyl-7,8-dihydropterin diphosphate + 4-Aminobenzoate <=> Diphosphate + Dihydropteroate (R03067, EC 2.5.1.15). Catalysed by dihydropteroate synthase: Phep_3663.
11. Dihydropteroate => Dihydrofolate. ATP + Dihydropteroate + L-Glutamate <=> ADP + Orthophosphate + Dihydrofolate (R02237, EC 6.3.2.12, 6.3.2.17). Catalysed by dihydrofolate synthase / folylpolyglutamate synthase: Phep_1166.
12. Dihydrofolate <=> Tetrahydrofolate. Tetrahydrofolate + NAD+ <=> Dihydrofolate + NADH + H+ (R00936, EC 1.5.1.3). Catalysed by dihydrofolate reductase: Phep_1421. Alternatively: Tetrahydrofolate + NADP+ <=> Dihydrofolate + NADPH + H+ (R00939, EC 1.5.1.3). Catalysed by dihydrofolate reductase: Phep_1421.

PreQ1 biosynthesis, GTP => 7-Aminomethyl-7-deazaguanine (module M00988, partly present):
1. GTP => Formamidopyrimidine nucleoside triphosphate. Reaction R00428 (Phep_4149), as in step 1 of module M00126.
2. Formamidopyrimidine nucleoside triphosphate => 2,5-Diaminopyrimidine nucleoside triphosphate. Reaction R05046 (Phep_4149), as in step 2 of module M00126.
3. 2,5-Diaminopyrimidine nucleoside triphosphate => 2,5-Diamino-6-(5'-triphosphoryl-3',4'-trihydroxy-2'-oxopentyl)-amino-4-oxopyrimidine. Reaction R05048 (Phep_4149), as in step 3 of module M00126.
4. 2,5-Diamino-6-(5'-triphosphoryl-3',4'-trihydroxy-2'-oxopentyl)-amino-4-oxopyrimidine => 7,8-Dihydroneopterin 3'-triphosphate. Reaction R04639 (Phep_4149), as in step 4 of module M00126.
5. 7,8-Dihydroneopterin 3'-triphosphate => 6-Carboxy-5,6,7,8-tetrahydropterin. 7,8-Dihydroneopterin 3'-triphosphate + H2O <=> 6-Carboxy-5,6,7,8-tetrahydropterin + Acetaldehyde + Triphosphate (R09959, EC 4.1.2.50). Catalysed by 6-pyruvoyltetrahydropterin/6-carboxytetrahydropterin synthase: Phep_4150.
6. 6-Carboxy-5,6,7,8-tetrahydropterin => 7-Carboxy-7-carbaguanine. 6-Carboxy-5,6,7,8-tetrahydropterin <=> 7-Carboxy-7-carbaguanine + Ammonia (R10002, EC 4.3.99.3). Catalysed by 7-carboxy-7-deazaguanine synthase: Phep_2067.
7. 7-Carboxy-7-carbaguanine => 7-Cyano-7-carbaguanine. Reaction R09978. No gene is listed for this step.
8. 7-Cyano-7-carbaguanine => 7-Aminomethyl-7-carbaguanine. Reaction R07605. No gene is listed for this step.

Further reactions:
GTP => 2,5-Diamino-6-(5-phospho-D-ribosylamino)pyrimidin-4(3H)-one. GTP + 4 H2O <=> Formate + 2,5-Diamino-6-(5-phospho-D-ribosylamino)pyrimidin-4(3H)-one + 2 Orthophosphate (R00425, EC 3.5.4.25). Catalysed by 3,4-dihydroxy 2-butanone 4-phosphate synthase / GTP cyclohydrolase II: Phep_3561.
7,8-Dihydroneopterin 3'-triphosphate => 6-Pyruvoyltetrahydropterin. 7,8-Dihydroneopterin 3'-triphosphate <=> 6-Pyruvoyltetrahydropterin + Triphosphate (R04286, EC 4.2.3.12). Catalysed by 6-pyruvoyltetrahydropterin/6-carboxytetrahydropterin synthase: Phep_4150.
7,8-Dihydroneopterin => 7,8-Dihydroxanthopterin. 7,8-Dihydroneopterin + Oxygen <=> 7,8-Dihydroxanthopterin + Formate + Glycolaldehyde (R11037, EC 1.13.11.81). Catalysed by 7,8-dihydroneopterin aldolase/epimerase/oxygenase: Phep_2328.
7,8-Dihydroneopterin <=> 7,8-Dihydromonapterin (R11073, EC 5.1.99.8). Catalysed by 7,8-dihydroneopterin aldolase/epimerase/oxygenase: Phep_2328.
Dihydrofolate <=> Folate. Dihydrofolate + NAD+ <=> Folate + NADH + H+ (R02235, EC 1.5.1.3). Catalysed by dihydrofolate reductase: Phep_1421.
Folate => Tetrahydrofolate. Tetrahydrofolate + 2 NAD+ <=> Folate + 2 NADH + 2 H+ (R00937, EC 1.5.1.3). Catalysed by dihydrofolate reductase: Phep_1421.
Tetrahydrofolate <=> THF-L-glutamate. ATP + Tetrahydrofolate + L-Glutamate <=> ADP + Orthophosphate + THF-L-glutamate (R00942, EC 6.3.2.17). Catalysed by dihydrofolate synthase / folylpolyglutamate synthase: Phep_1166.
Folate => Tetrahydrofolate. Tetrahydrofolate + 2 NADP+ <=> Folate + 2 NADPH + 2 H+ (R00940, EC 1.5.1.3). Catalysed by dihydrofolate reductase: Phep_1421.
Dihydrofolate <=> Folate. Dihydrofolate + NADP+ <=> Folate + NADPH + H+ (R02236, EC 1.5.1.3). Catalysed by dihydrofolate reductase: Phep_1421.
Tetrahydrobiopterin => 4a-Hydroxytetrahydrobiopterin. L-Phenylalanine + Tetrahydrobiopterin + Oxygen <=> L-Tyrosine + 4a-Hydroxytetrahydrobiopterin (R07211, EC 1.14.16.1). Catalysed by phenylalanine-4-hydroxylase: Phep_3273.
4a-Hydroxytetrahydrobiopterin => Dihydrobiopterin. 4a-Hydroxytetrahydrobiopterin <=> Dihydrobiopterin + H2O (R04734, EC 4.2.1.96). Catalysed by 4a-hydroxytetrahydrobiopterin dehydratase: Phep_0475.
7,8-Dihydrobiopterin => Tetrahydrobiopterin. Tetrahydrobiopterin + NADP+ <=> 7,8-Dihydrobiopterin + NADPH + H+ (R11765, EC 1.5.1.3). Catalysed by dihydrofolate reductase: Phep_1421.
Chorismate => 4-Amino-4-deoxychorismate. Chorismate + L-Glutamine <=> 4-Amino-4-deoxychorismate + L-Glutamate (R01716, EC 2.6.1.85). Catalysed by para-aminobenzoate synthetase component I: Phep_1201.
THF-polyglutamate <=> THF-polyglutamate. ATP + THF-polyglutamate(n) + L-Glutamate <=> ADP + Orthophosphate + THF-polyglutamate(n+1) (R04241, EC 6.3.2.17). Catalysed by dihydrofolate synthase / folylpolyglutamate synthase: Phep_1166.
